Organism: Physcomitrium patens
Source: MapMan bin assignment (PLAZA 5.0)

Molybdenum cofactor biosynthesis (9):
LOC112272869, LOC112273250, LOC112276832, LOC112282503, LOC112282584, LOC112282891, LOC112283887, LOC112290108, LOC112291560

FMN/FAD biosynthesis (18):
- LOC112272854 (riboflavin biosynthesis protein PYRR, chloroplastic)
- LOC112274232 (riboflavin biosynthesis protein PYRR, chloroplastic)
- LOC112274440 (riboflavin synthase)
- LOC112276239 (uncharacterized LOC112276239)
- LOC112278534 (uncharacterized LOC112278534)
- LOC112280130 (flavin mononucleotide hydrolase 1, chloroplatic)
- LOC112283004 (FAD synthetase 2, chloroplastic)
- LOC112284209 (riboflavin biosynthesis protein PYRD, chloroplastic)
- LOC112284908 (5-amino-6-(5-phospho-D-ribitylamino)uracil phosphatase, chloroplastic)
- LOC112286952 (riboflavin biosynthesis protein PYRR, chloroplastic)
- LOC112288865 (5-amino-6-(5-phospho-D-ribitylamino)uracil phosphatase, chloroplastic)
- LOC112289210 (nudix hydrolase 23, chloroplastic)
- LOC112291020 (FAD synthetase 2, chloroplastic)
- LOC112291589 (bifunctional riboflavin kinase/FMN phosphatase)
- LOC112292758 (riboflavin biosynthesis protein PYRR, chloroplastic)
- LOC112293219 (6,7-dimethyl-8-ribityllumazine synthase, chloroplastic)
- Pp3c3_14150
- Pp3s30_1010

Iron-sulfur cluster assembly machinery (59):
LOC112289118, LOC112290980, Pp3c4_5260, LOC112283583, LOC112282577, LOC112291812, LOC112295737, LOC112293288, LOC112287063, LOC112291933, LOC112295930, LOC112286959, LOC112291578, LOC112295563, Pp3c1_9190, LOC112276513, LOC112290616, LOC112294741, Pp3c18_6420, LOC112283311, LOC112275610, LOC112289924, LOC112293542, LOC112286979, LOC112288776,
Pp3c14_15010, LOC112295840, LOC112294036, LOC112272814, LOC112273207, LOC112295752, LOC112287080, LOC112286778, LOC112276670, Pp3c10_14710, LOC112286219, LOC112273898, LOC112293698, LOC112275178, LOC112288741, LOC112278792, LOC112283922, LOC112285893, LOC112276248, Pp3c1_23200, Pp3c23_14000, LOC112291529, LOC112295486, LOC112291984, LOC112280861,
LOC112286227, LOC112279164, LOC112281802, Pp3c17_2230, LOC112282620, LOC112292608, LOC112280481, Pp3c1_23220, LOC112276105

Tetrapyrrol biosynthesis (34):
LOC112294651, Pp3c1_7090, LOC112283846, LOC112290529, LOC112285121, LOC112285236, LOC112282151, LOC112287629, LOC112292703, LOC112292663, LOC112273886, LOC112288007, LOC112281225, LOC112280618, LOC112285733, LOC112288143, LOC112290822, LOC112286442, LOC112286870, LOC112275085, LOC112278405, Pp3c11_6350, LOC112278065, LOC112293572, LOC112287632,
LOC112289158, LOC112281642, LOC112282646, LOC112278668, LOC112290427, LOC112278364, LOC112295649, LOC112280373, LOC112290718

Chlorophyll (43):
- LOC112273217 (chlorophyllase-2)
- LOC112273408 (protein STAY-GREEN homolog, chloroplastic)
- LOC112273673 (protein CHAPERONE-LIKE PROTEIN OF POR1, chloroplastic)
- LOC112274506 (chlorophyll(ide) b reductase NOL, chloroplastic)
- LOC112274910 (chlorophyllide a oxygenase, chloroplastic)
- LOC112275265 (geranylgeranyl diphosphate reductase, chloroplastic)
- LOC112276373 (magnesium-chelatase subunit ChlI)
- LOC112277537 (pheophytinase, chloroplastic)
- LOC112278871 (7-hydroxymethyl chlorophyll a reductase, chloroplastic)
- LOC112279655 (pheophorbide a oxygenase, chloroplastic)
- LOC112279759 (protein STAY-GREEN homolog, chloroplastic)
- LOC112280661 (protein YCF54, chloroplastic)
- LOC112281606 (protochlorophyllide reductase)
- LOC112284067 (tetrapyrrole-binding protein, chloroplastic)
- LOC112284193 (magnesium-protoporphyrin IX monomethyl ester [oxidative] cyclase, chloroplastic)
- LOC112284490 (pheophorbide a oxygenase, chloroplastic)
- LOC112284586 (divinyl chlorophyllide a 8-vinyl-reductase, chloroplastic)
- LOC112286065 (uncharacterized LOC112286065)
- LOC112286188 (protein STAY-GREEN homolog, chloroplastic)
- LOC112286497 (uncharacterized LOC112286497)
- LOC112286792 (protein CHAPERONE-LIKE PROTEIN OF POR1, chloroplastic)
- LOC112286881 (putative chlorophyll(ide) b reductase NYC1, chloroplastic)
- LOC112287682 (uncharacterized LOC112287682)
- LOC112287731 (magnesium-chelatase subunit ChlI)
- LOC112288547 (protein CHAPERONE-LIKE PROTEIN OF POR1, chloroplastic)
- LOC112288601 (magnesium-protoporphyrin IX monomethyl ester [oxidative] cyclase, chloroplastic)
- LOC112289846 (protochlorophyllide reductase)
- LOC112289849 (magnesium protoporphyrin IX methyltransferase, chloroplastic)
- LOC112291564 (uncharacterized LOC112291564)
- LOC112292001 (protein CHAPERONE-LIKE PROTEIN OF POR1, chloroplastic)
- LOC112292462 (red chlorophyll catabolite reductase)
- LOC112292484 (magnesium-chelatase subunit ChlD, chloroplastic)
- LOC112294044 (protein STAY-GREEN homolog, chloroplastic)
- LOC112295439 (geranylgeranyl diphosphate reductase, chloroplastic)
- LOC112296001 (geranylgeranyl diphosphate reductase, chloroplastic)
- LOC112296166 (chlorophyllide a oxygenase, chloroplastic)
- Pp3c10_13960
- Pp3c10_13970
- Pp3c13_13830
- Pp3c13_24050
- Pp3c25_4400
- Pp3c4_20840
- Pp3c4_20850

Phylloquinone biosynthesis (9):
LOC112287662, LOC112282043, LOC112292862, LOC112290576, LOC112295993, LOC112287061, LOC112282853, LOC112275571, LOC112290122

Lipoic acid biosynthesis (3):
LOC112278298, LOC112289369, LOC112289914

Thiamine pyrophosphate biosynthesis (14):
- LOC112277400 (phosphomethylpyrimidine synthase, chloroplastic)
- Pp3c20_13540
- LOC112293430 (phosphomethylpyrimidine synthase, chloroplastic)
- LOC112291515 (thiamine biosynthetic bifunctional enzyme TH1, chloroplastic)
- LOC112278098 (thiamine pyrophosphokinase 1)
- LOC112289209 (bifunctional TH2 protein, mitochondrial)
- LOC112275550 (thiamine thiazole synthase 1, chloroplastic)
- LOC112276579 (thiamine thiazole synthase 4, chloroplastic-like)
- Pp3c23_6580
- LOC112286249 (hydroxyethylthiazole kinase)
- Pp3c20_13543
- LOC112273035 (thiamine thiazole synthase 4, chloroplastic)
- LOC112281108 (thiamine pyrophosphokinase 1)
- Pp3c23_6600

S-adenosyl methionine (SAM) cycle (9):
LOC112272659, LOC112272885, LOC112275161, Pp3c19_13650, Pp3c19_13710, Pp3c19_13810, Pp3c19_14590, Pp3c22_12780, Pp3c22_12800

A biosynthesis (13):
Pp3c18_18790, LOC112290703, LOC112284289, LOC112292901, Pp3c16_20923, Pp3s46_18, LOC112286938, LOC112276351, Pp3c16_20920, LOC112288417, LOC112294990, LOC112274960, Pp3c4_31830

Tetrahydrofolate (33):
- LOC112273241 (nudix hydrolase 1)
- LOC112274919 (bifunctional protein FolD 4, chloroplastic)
- LOC112275496 (folylpolyglutamate synthase)
- LOC112276523 (folylpolyglutamate synthase)
- LOC112276809 (putative methylenetetrahydrofolate reductase (NADH))
- LOC112277717 (gamma-glutamyl hydrolase 1)
- LOC112278136 (aminodeoxychorismate synthase, chloroplastic)
- LOC112278223 (folate synthesis bifunctional protein, mitochondrial)
- LOC112278469 (bifunctional protein FolD 2)
- LOC112278513 (uncharacterized LOC112278513)
- LOC112279017 (D-amino-acid transaminase, chloroplastic)
- LOC112279522 (5-formyltetrahydrofolate cyclo-ligase, mitochondrial)
- LOC112280768 (D-amino-acid transaminase, chloroplastic)
- LOC112283567 (bifunctional protein FolD 4, chloroplastic)
- LOC112284233 (bifunctional protein FolD 2)
- LOC112284240 (D-amino-acid transaminase, chloroplastic)
- LOC112284820 (bifunctional protein FolD 2)
- LOC112285200 (GTP cyclohydrolase 1)
- LOC112285295 (uncharacterized LOC112285295)
- LOC112287009 (uncharacterized LOC112287009)
- LOC112287959 (putative methylenetetrahydrofolate reductase (NADH))
- LOC112288273 (bifunctional protein FolD 2)
- LOC112288936 (GTP cyclohydrolase 1)
- LOC112289191 (5-formyltetrahydrofolate cyclo-ligase, mitochondrial)
- LOC112291285 (formyltetrahydrofolate deformylase 1, mitochondrial)
- LOC112291384 (bifunctional dihydrofolate reductase-thymidylate synthase 1)
- LOC112291386 (formyltetrahydrofolate deformylase 1, mitochondrial)
- LOC112292359 (formate--tetrahydrofolate ligase)
- LOC112293154 (formyltetrahydrofolate deformylase 1, mitochondrial)
- LOC112293995 (gamma-glutamyl hydrolase 1)
- LOC112294850 (uncharacterized LOC112294850)
- LOC112295366 (5-formyltetrahydrofolate cyclo-ligase-like protein COG0212)
- Pp3s32_101

Biotin biosynthesis (5):
LOC112294585 LOC112289535 LOC112288913 LOC112286816 LOC112291397

Pyridoxalphosphate biosynthesis (8):
LOC112288136 LOC112282990 LOC112295106 LOC112293736 LOC112284561 LOC112278226 LOC112284132 Pp3c19_5510

Prenylquinone biosynthesis (18):
LOC112272825, LOC112273830, LOC112274681, LOC112277930, LOC112278013, LOC112278371, LOC112280409, LOC112280584, LOC112281506, LOC112283896, LOC112285749, LOC112292815, LOC112293520, LOC112293758, LOC112293916, LOC112294626, LOC112295246, Pp3c3_31610

NAD/NADP biosynthesis (17):
- LOC112290805 (uncharacterized LOC112290805)
- LOC112286914 (L-aspartate oxidase 2-a, chloroplastic)
- LOC112275178 (quinolinate synthase, chloroplastic)
- LOC112279923 (uncharacterized LOC112279923)
- LOC112277002 (nicotinate phosphoribosyltransferase 2)
- LOC112286080 (quinolinate phosphoribosyltransferase [decarboxylating] 1b)
- LOC112287876 (NAD(H) kinase 1)
- LOC112295737 (quinolinate synthase, chloroplastic)
- LOC112295308 (putative NAD kinase 2, chloroplastic)
- LOC112289297 (nicotinamidase 2)
- LOC112277599 (putative NAD kinase 3)
- LOC112295564 (nicotinamidase 1)
- LOC112294438 (glutamine-dependent NAD(+) synthetase)
- LOC112287926 (uncharacterized LOC112287926)
- LOC112273477 (uncharacterized LOC112273477)
- LOC112291168 (putative NADH kinase)
- LOC112283791 (putative NAD kinase 3)

MapMan bin: Coenzyme metabolism
Identifier: 7
Child terms with annotated genes: Coenzyme metabolism > molybdenum cofactor biosynthesis (9); Coenzyme metabolism > FMN/FAD biosynthesis (18); Coenzyme metabolism > iron-sulfur cluster assembly machinery (59); Coenzyme metabolism > tetrapyrrol biosynthesis (34); Coenzyme metabolism > chlorophyll metabolism (43); Coenzyme metabolism > phylloquinone biosynthesis (9); Coenzyme metabolism > lipoic acid biosynthesis (3); Coenzyme metabolism > thiamine pyrophosphate biosynthesis (14); Coenzyme metabolism > S-adenosyl methionine (SAM) cycle (9); Coenzyme metabolism > coenzyme A biosynthesis (13); Coenzyme metabolism > tetrahydrofolate metabolism (33); Coenzyme metabolism > biotin biosynthesis (5); Coenzyme metabolism > pyridoxalphosphate biosynthesis (8); Coenzyme metabolism > prenylquinone biosynthesis (18); Coenzyme metabolism > NAD/NADP biosynthesis (17)
